D-glucarate degradation in Mangrovibacter phragmitis

Class: Carbohydrate acid metabolism. Proteins placed by automatic annotation (unreviewed entries).

Sub-pathway: 2,5-dioxopentanoate from D-glucarate
Step 1 of 2: glucarate dehydratase (EC 4.2.1.40). Genes: A9B99_16175 (A0A1B7KYD7)
  D-glucarate = 5-dehydro-4-deoxy-D-glucarate + H2O [RHEA:14573]
